Organism: Candidatus Omnitrophus magneticus. Proteins placed by automatic annotation (unreviewed entries).

Sub-pathway: 2-hydroxy-3-oxobutyl phosphate from D-ribulose 5-phosphate
Step 1 of 1: 3,4-dihydroxy-2-butanone-4-phosphate synthase (EC 4.1.99.12); GTP cyclohydrolase II (EC 3.5.4.25). Genes: ribBA (OMAG_001058, A0A0F0CSU0)
  D-ribulose 5-phosphate = (2S)-2-hydroxy-3-oxobutyl phosphate + formate + H(+) [RHEA:18457]
  GTP + 4 H2O = 2,5-diamino-6-hydroxy-4-(5-phosphoribosylamino)-pyrimidine + formate + 2 phosphate + 3 H(+) [RHEA:23704]

Sub-pathway: 5-amino-6-(D-ribitylamino)uracil from GTP
Step 2 of 4: diaminohydroxyphosphoribosylaminopyrimidine deaminase (EC 3.5.4.26); 5-amino-6-(5-phosphoribosylamino)uracil reductase (EC 1.1.1.193). Genes: OMAG_001054 (A0A0F0CUH1)
  2,5-diamino-6-hydroxy-4-(5-phosphoribosylamino)-pyrimidine + H2O + H(+) = 5-amino-6-(5-phospho-D-ribosylamino)uracil + NH4(+) [RHEA:21868]
  5-amino-6-(5-phospho-D-ribitylamino)uracil + NADP(+) = 5-amino-6-(5-phospho-D-ribosylamino)uracil + NADPH + H(+) [RHEA:17845]

Sub-pathway: riboflavin from 2-hydroxy-3-oxobutyl phosphate and 5-amino-6-(D-ribitylamino)uracil
Step 1 of 2: 6,7-dimethyl-8-ribityllumazine synthase (EC 2.5.1.78). Genes: ribH (OMAG_001057, A0A0F0CP19)
  (2S)-2-hydroxy-3-oxobutyl phosphate + 5-amino-6-(D-ribitylamino)uracil = 6,7-dimethyl-8-(1-D-ribityl)lumazine + phosphate + 2 H2O + H(+) [RHEA:26152]

Pathway: riboflavin biosynthesis (cofactor biosynthesis) in Candidatus Omnitrophus magneticus.
